4 hydroxyphenylacetate catabolism in Amphibacillus marinus CGMCC 1 10434
Subsystem of EMBL GEMs Amphibacillus marinus CGMCC 1 10434, a genome-scale metabolic model of Amphibacillus marinus CGMCC 1 10434. It holds 6 reactions and 1 gene.
The model file names no subsystems; reactions are grouped by the subsystem or pathway that their identifiers have in BiGG, VMH, KEGG or MetaCyc, so a group may be only a fragment of its pathway.

1. 4 hydroxyphenylacetate 3 monooxygenase FADH2, EC 1.14.14.9
   FADH2 + O2 + 4-Hydroxyphenylacetate => FAD + H2O + 3-4-Dihydroxyphenylacetate  (cytosol)

2. 3 4 dihydroxyphenylacetate 2 3 dioxygenase, EC 1.13.11.15
   O2 + 3-4-Dihydroxyphenylacetate => H+ + 2-Hydroxy-5-carboxymethylmuconate-Semialdehyde  (cytosol)

3. 5 carboxymethyl 2 hydroxymuconate delta isomerase, EC 5.3.3.10
   5-Carboxymethyl-2-hydroxymuconate => 5-Carboxy-2-oxohept-3-enedioate  (cytosol)

4. 5 carboxy 2 oxohept 3 enedioate decarboxylation
   H+ + 5-Carboxy-2-oxohept-3-enedioate => CO2 + 2-Hydroxyhepta-2-4-dienedioate  (cytosol)
   Genes: WP_091496583.1

5. 2hh24dd hydratase
   H2O + 2-Hydroxyhepta-2-4-dienedioate => 4-Hydroxy-2-ketopimelate  (cytosol)

6. 4h2kpi Lyase, EC 4.1.2.52
   4-Hydroxy-2-ketopimelate => Pyruvate + Succinic semialdehyde  (cytosol)